A KEGG organism pathway
Organism: Thiobacillus sedimenti (Prokaryotes > Bacteria > Betaproteobacteria > Thiobacillus)
Genes are placed on KEGG's reference pathway by orthology. The organism may not use every step.
Only part of this genome's gene assignments is listed here.

## Reaction sequence 1
1. Octanoyl-[acp] => [Lipoyl-carrier protein E2]-N6-octanoyl-L-lysine. Octanoyl-[acp] + Lipoyl-carrier protein E2 <=> [Lipoyl-carrier protein E2]-N6-octanoyl-L-lysine + Acyl-carrier protein (R12427, EC 2.3.1.181). Catalysed by lipoyl(octanoyl) transferase: lipB (VA613_01650).
2. [Lipoyl-carrier protein E2]-N6-octanoyl-L-lysine => Enzyme N6-(dihydrolipoyl)lysine. [Lipoyl-carrier protein E2]-N6-octanoyl-L-lysine + [Fe-S] cluster scaffold protein carrying a [4Fe-4S]2+ cluster + 2 S-Adenosyl-L-methionine + 2 Reduced [2Fe-2S] ferredoxin + 8 H+ <=> Enzyme N6-(dihydrolipoyl)lysine + [Fe-S] cluster scaffold protein + 2 Hydrogen sulfide + 4 Fe2+ + 2 L-Methionine + 2 5'-Deoxyadenosine + 2 Oxidized [2Fe-2S] ferredoxin (R12423, EC 2.8.1.8). Catalysed by lipoyl synthase: lipA (VA613_01675).
3. From the substrate of step 1: Octanoyl-[acp] => [Glycine cleavage system H]-N6-octanoyl-L-lysine. Octanoyl-[acp] + Glycine cleavage system H <=> [Glycine cleavage system H]-N6-octanoyl-L-lysine + Acyl-carrier protein (R12428, EC 2.3.1.181). Catalysed by lipoyl(octanoyl) transferase: lipB.
4. [Glycine cleavage system H]-N6-octanoyl-L-lysine => Dihydrolipoylprotein. [Glycine cleavage system H]-N6-octanoyl-L-lysine + [Fe-S] cluster scaffold protein carrying a [4Fe-4S]2+ cluster + 2 S-Adenosyl-L-methionine + 2 Reduced [2Fe-2S] ferredoxin + 8 H+ <=> Dihydrolipoylprotein + [Fe-S] cluster scaffold protein + 2 Hydrogen sulfide + 4 Fe2+ + 2 L-Methionine + 2 5'-Deoxyadenosine + 2 Oxidized [2Fe-2S] ferredoxin (R12424, EC 2.8.1.8). Catalysed by lipoyl synthase: lipA.

## Further reactions
* Pyruvate + Thiamin diphosphate => 2-(alpha-Hydroxyethyl)thiamine diphosphate. Pyruvate + Thiamin diphosphate <=> 2-(alpha-Hydroxyethyl)thiamine diphosphate + CO2 (R00014, EC 1.2.4.1). Catalysed by pyruvate dehydrogenase E1 component subunit alpha: pdhA (VA613_03615).
* 2-(alpha-Hydroxyethyl)thiamine diphosphate + Enzyme N6-(lipoyl)lysine <=> [Dihydrolipoyllysine-residue acetyltransferase] S-acetyldihydrolipoyllysine + Thiamin diphosphate (R03270, EC 1.2.4.1). Catalysed by pyruvate dehydrogenase E1 component subunit alpha: pdhA.
* Glycine + Lipoylprotein <=> [Protein]-S8-aminomethyldihydrolipoyllysine + CO2 (R03425, EC 1.4.4.2). Catalysed by glycine cleavage system P protein (glycine dehydrogenase) subunit 1: gcvPA (VA613_01060).
* [Protein]-S8-aminomethyldihydrolipoyllysine + Tetrahydrofolate <=> Dihydrolipoylprotein + 5,10-Methylenetetrahydrofolate + Ammonia (R04125, EC 2.1.2.10). Catalysed by glycine cleavage system T protein (aminomethyltransferase): gcvT (VA613_01070).
* [Dihydrolipoyllysine-residue succinyltransferase] S-glutaryldihydrolipoyllysine => Enzyme N6-(dihydrolipoyl)lysine + Glutaryl-CoA. Glutaryl-CoA + Enzyme N6-(dihydrolipoyl)lysine <=> CoA + [Dihydrolipoyllysine-residue succinyltransferase] S-glutaryldihydrolipoyllysine (R02571, EC 2.3.1.61). Catalysed by 2-oxoglutarate dehydrogenase E2 component (dihydrolipoamide succinyltransferase): sucB (VA613_07415).
* [Dihydrolipoyllysine-residue succinyltransferase] S-succinyldihydrolipoyllysine => Succinyl-CoA + Enzyme N6-(dihydrolipoyl)lysine. Succinyl-CoA + Enzyme N6-(dihydrolipoyl)lysine <=> CoA + [Dihydrolipoyllysine-residue succinyltransferase] S-succinyldihydrolipoyllysine (R02570, EC 2.3.1.61). Catalysed by 2-oxoglutarate dehydrogenase E2 component (dihydrolipoamide succinyltransferase): sucB.

## Other genes on the map
* gcvH (VA613_01065): glycine cleavage system H protein [K02437]

This pathway is Lipoic acid metabolism - Thiobacillus sedimenti.
KEGG pathway tsw00785
Class: Metabolism > Metabolism of cofactors and vitamins

## Modules complete in this genome
* Pyruvate oxidation, pyruvate => acetyl-CoA (M00307)
* Lipoic acid biosynthesis, plants and bacteria, octanoyl-ACP => dihydrolipoyl-E2/H (M00881)
